Cysteine biosynthesis in Desulfocapsa sulfexigens DSM 10523

Genome GCF_000341395.1 (Thermodesulfobacteriota); 5 of 8 orthologous groups present.

- MET3, Sulfate adenylyltransferase small subunit (COG2046; EC 2.7.7.4): UWK_RS11345 (WP_015404512.1, 424 aa)
- CysC, Adenylylsulfate kinase (COG0529; EC 2.7.1.25): UWK_RS08870 (WP_015404033.1, 200 aa)
- CysH, Phosphoadenylyl sulfate (PAPS) reductase (COG0175; EC 1.8.4.8): UWK_RS03280 (WP_015402926.1, 372 aa)
- CysE, Serine acetyltransferase (COG1045; EC 2.3.1.30): UWK_RS00530 (WP_015402390.1, 323 aa), UWK_RS19865 (WP_228130076.1, 208 aa)
- CysK, Cysteine synthase (COG0031; EC 2.5.1.47): UWK_RS00535 (WP_015402391.1, 305 aa), UWK_RS06590 (WP_015403577.1, 493 aa), UWK_RS09050 (WP_015404068.1, 774 aa)
Not found in this genome: CysN (COG2895), CysJ (COG0369), CysI (COG0155)
